Organism: Criibacterium bergeronii. Proteins placed by automatic annotation (unreviewed entries).

Member: UDP-glucose 4-epimerase (EC 5.1.3.2). Genes: galE (BBG48_000805, A0A371IP79)
  UDP-alpha-D-glucose = UDP-alpha-D-galactose [RHEA:22168]

Pathway: galactose metabolism (carbohydrate metabolism) in Criibacterium bergeronii.
